# Prevotella intermedia KCOM 1949

Carbohydrate-active enzymes of this genome, by CAZy family (locus or protein name [GenBank protein]).
Taxonomy ID: 28131
Lineage: cellular organisms; Bacteria; Pseudomonadati; FCB group; Bacteroidota/Chlorobiota group; Bacteroidota; Bacteroidia; Bacteroidales; Prevotellaceae; Prevotella
Glycoside Hydrolases (GH) in 19 proteins; GlycosylTransferases (GT) in 38 proteins; Carbohydrate Esterases (CE) in 3 proteins; Carbohydrate-Binding Modules (CBM) in 4 proteins

GH2
  CTM46_11575 [ATV32120.1]
GH13
  CTM46_07975 [ATV31375.1]
  CTM46_06230 [ATV31073.1]
  CTM46_03615 [ATV30615.1]
  CTM46_03620 (PulA) [ATV30616.1]
  CTM46_03490 [ATV30590.1]
GH23
  CTM46_03750 [ATV30637.1]
GH24
  CTM46_11960 [ATV32174.1]
  CTM46_09010 [ATV31678.1]
GH25
  CTM46_00110 [ATV30000.1]
  CTM46_07125 [ATV31233.1]
  CTM46_07320 [ATV31265.1]
GH29
  CTM46_07260 [ATV31254.1]
GH32
  CTM46_03650 [ATV30622.1]
GH57
  CTM46_07905 [ATV31362.1]
GH73+CBM50
  CTM46_10540 [ATV31942.1]
GH97
  CTM46_03625 [ATV30617.1]
GH133
  CTM46_07915 [ATV31364.1]
GT2
  CTM46_05665 [ATV30979.1]
  CTM46_03295 [ATV31564.1]
  CTM46_11735 [ATV32142.1]
  CTM46_06565 [ATV31132.1]
  CTM46_07740 [ATV31336.1]
  CTM46_05675 [ATV30981.1]
  CTM46_08360 [ATV31447.1]
  CTM46_01855 [ATV30310.1]
  CTM46_03235 [ATV30549.1]
  CTM46_08040 (fragment) [ATV31388.1]
  CTM46_06450 [ATV31115.1]
  CTM46_05660 [ATV31592.1]
  CTM46_02635 [ATV30450.1]
  CTM46_05370 [ATV30929.1]
  CTM46_07770 [ATV31338.1]
  CTM46_06415 [ATV31607.1]
  CTM46_06435 [ATV31112.1]
GT3
  CTM46_02965 [ATV30504.1]
GT4
  CTM46_07910 [ATV31363.1]
  CTM46_03240 [ATV31563.1]
  CTM46_06445 [ATV31114.1]
  CTM46_06405 [ATV31107.1]
  CTM46_06410 [ATV31108.1]
GT5
  CTM46_09580 (fragment) [ATV31773.1]
GT19
  CTM46_03775 (LpxB) [ATV30642.1]
GT28
  CTM46_03145 (MurG) [ATV30535.1]
GT30
  CTM46_00685 [ATV30099.1]
GT35
  CTM46_02970 [ATV30505.1]
GT51
  CTM46_06025 [ATV31041.1]
  CTM46_05960 [ATV31028.1]
  CTM46_10190 [ATV32234.1]
GT119
  CTM46_04380 [ATV30752.1]
  CTM46_03140 [ATV30534.1]
GT122
  CTM46_06425 [ATV31110.1]
GTnc
  CTM46_05380 [ATV30931.1]
  CTM46_06430 [ATV31111.1]
  CTM46_06735 [ATV31161.1]
  CTM46_06730 [ATV31160.1]
CE4
  CTM46_09465 [ATV31753.1]
CE6
  CTM46_00115 [ATV30001.1]
CE11
  CTM46_05975 [ATV31031.1]
CBM20+GH77
  CTM46_03630 [ATV30618.1]
CBM50
  CTM46_03390 [ATV30575.1]
  CTM46_05610 [ATV30969.1]